Organism: Saccharomonospora glauca K62. Proteins placed by automatic annotation (unreviewed entries).

Sub-pathway: spermidine from putrescine
Step 1 of 1: spermidine synthase (EC 2.5.1.16). Genes: speE (SacglDRAFT_00268, I1CX00), speE (SacglDRAFT_02773, I1D3Y4)
  S-adenosyl 3-(methylsulfanyl)propylamine + putrescine = S-methyl-5'-thioadenosine + spermidine + H(+) [RHEA:12721]

Pathway: spermidine biosynthesis (amine and polyamine biosynthesis) in Saccharomonospora glauca K62.
